Purine and Pyrimidine Biosynthesis in Rhizobium favelukesii LPU83
Subsystem of EMBL GEMs Rhizobium favelukesii LPU83, a genome-scale metabolic model of Rhizobium favelukesii LPU83. It holds 22 reactions and 23 genes.
The model file names no subsystems; reactions are grouped by the subsystem or pathway that their identifiers have in BiGG, VMH, KEGG or MetaCyc, so a group may be only a fragment of its pathway.

1. Adenylosuccinate synthase (ADSS), EC 6.3.4.4
   L-Aspartate + GTP + IMP => N6-(1,2-Dicarboxyethyl)-AMP + GDP + 2 H+ + Phosphate  (cytosol)
   Genes: WP_024315652.1

2. Adenylsuccinate lyase (ADSL1r), EC 4.3.2.2
   N6-(1,2-Dicarboxyethyl)-AMP <=> AMP + Fumarate  (cytosol)
   Genes: WP_024312733.1

3. Adenylosuccinate lyase (ADSL2r), EC 4.3.2.2
   (S)-2-[5-Amino-1-(5-phospho-D-ribosyl)imidazole-4-carboxamido]succinate <=> 5-Amino-1-(5-Phospho-D-ribosyl)imidazole-4-carboxamide + Fumarate  (cytosol)
   Genes: WP_024312733.1

4. Phosphoribosylaminoimidazolecarboxamide formyltransferase (AICART), EC 2.1.2.3
   10-Formyltetrahydrofolate + 5-Amino-1-(5-Phospho-D-ribosyl)imidazole-4-carboxamide <=> 5-Formamido-1-(5-phospho-D-ribosyl)imidazole-4-carboxamide + 5,6,7,8-Tetrahydrofolate  (cytosol)
   Genes: WP_024313230.1

5. IMP cyclohydrolase (IMPC), EC 3.5.4.10
   H2O + IMP <=> 5-Formamido-1-(5-phospho-D-ribosyl)imidazole-4-carboxamide  (cytosol)
   Genes: WP_024313230.1

6. Phosphoribosylglycinamide formyltransferase (GARFT), EC 2.1.2.2
   10-Formyltetrahydrofolate + N1-(5-Phospho-D-ribosyl)glycinamide <=> N2-Formyl-N1-(5-phospho-D-ribosyl)glycinamide + H+ + 5,6,7,8-Tetrahydrofolate  (cytosol)
   Genes: WP_024318599.1

7. Phosphoribosylformylglycinamidine synthase (PRFGS), EC 6.3.5.3
   ATP + N2-Formyl-N1-(5-phospho-D-ribosyl)glycinamide + L-Glutamine + H2O => ADP + 2-(Formamido)-N1-(5-phospho-D-ribosyl)acetamidine + L-Glutamate + H+ + Phosphate  (cytosol)
   Genes: WP_024312745.1

8. Phosphoribosylaminoimidazole synthase (PRAIS), EC 6.3.3.1
   ATP + 2-(Formamido)-N1-(5-phospho-D-ribosyl)acetamidine => ADP + 5-amino-1-(5-phospho-D-ribosyl)imidazole + 2 H+ + Phosphate  (cytosol)
   Genes: WP_024318598.1

9. Aspartate carbamoyltransferase (ASPCT), EC 2.1.3.2
   L-Aspartate + Carbamoyl phosphate => N-Carbamoyl-L-aspartate + H+ + Phosphate  (cytosol)
   Genes: WP_024314689.1

10. Dihydroorotase (DHORTS), EC 3.5.2.3
   (S)-Dihydroorotate + H2O <=> N-Carbamoyl-L-aspartate + H+  (cytosol)
   Genes: WP_024314690.1 or WP_024316726.1 or WP_024317180.1

11. CTP synthase (glutamine) (CTPS2), EC 6.3.4.2
   ATP + L-Glutamine + H2O + UTP => ADP + CTP + L-Glutamate + 2 H+ + Phosphate  (cytosol)
   Genes: WP_024314822.1

12. Dihydoorotic acid dehydrogenase (quinone8) (DHORD2)
   (S)-Dihydroorotate + Ubiquinone-8 => Orotate + Ubiquinol-8  (cytosol)
   Genes: WP_024313130.1

13. Orotate phosphoribosyltransferase (ORPT), EC 2.4.2.10
   Orotidine 5'-phosphate + Diphosphate <=> Orotate + 5-Phospho-alpha-D-ribose 1-diphosphate  (cytosol)
   Genes: WP_024316720.1

14. Glutamine phosphoribosyldiphosphate amidotransferase (GLUPRT), EC 2.4.2.14
   L-Glutamine + H2O + 5-Phospho-alpha-D-ribose 1-diphosphate => L-Glutamate + Diphosphate + 5-Phospho-beta-D-ribosylamine  (cytosol)
   Genes: WP_024314470.1 or WP_024316453.1

15. Phosphoribosylglycinamide synthase (PRAGSr), EC 6.3.4.13
   ATP + Glycine + 5-Phospho-beta-D-ribosylamine <=> ADP + N1-(5-Phospho-D-ribosyl)glycinamide + H+ + Phosphate  (cytosol)
   Genes: WP_024314289.1 or WP_024318598.1

16. Dihydroorotic acid (menaquinone-8) (DHORD5)
   (S)-Dihydroorotate + Menaquinone 8 => Menaquinol 8 + Orotate  (cytosol)
   Genes: WP_024313130.1

17. Dihydoorotic acid dehydrogenase  irreversible (DHORDi), EC 1.3.99.11
   (S)-Dihydroorotate + O2 => Hydrogen peroxide + Orotate  (cytosol)
   Genes: WP_024313130.1

18. IMP dehydrogenase (IMPD), EC 1.1.1.205
   H2O + IMP + NAD+ => H+ + NADH + Xanthosine 5'-phosphate  (cytosol)
   Genes: WP_024314071.1 or WP_024318879.1

19. GMP synthase (GMPS), EC 6.3.5.2
   ATP + Ammonium + Xanthosine 5'-phosphate => AMP + GMP + 2 H+ + Diphosphate  (cytosol)
   Genes: WP_024317732.1 or WP_029709903.1

20. GMP synthase (GMPS2), EC 6.3.5.2
   ATP + L-Glutamine + H2O + Xanthosine 5'-phosphate => AMP + L-Glutamate + GMP + 2 H+ + Diphosphate  (cytosol)
   Genes: WP_024317732.1 or WP_029709903.1

21. Orotidine-5'-phosphate decarboxylase (OMPDC), EC 4.1.1.23
   H+ + Orotidine 5'-phosphate => CO2 + UMP  (cytosol)
   Genes: WP_024317751.1

22. Phosphoribosylaminoimidazolesuccinocarboxamide synthase (PRASCSi), EC 6.3.2.6
   5-amino-1-(5-phospho-D-ribosyl)imidazole-4-carboxylate + L-Aspartate + ATP => (S)-2-[5-Amino-1-(5-phospho-D-ribosyl)imidazole-4-carboxamido]succinate + ADP + H+ + Phosphate  (cytosol)
   Genes: WP_007532892.1 or WP_024318824.1